L-serine biosynthesis in Novosphingobium olei

Class: Amino-acid biosynthesis. Proteins placed by automatic annotation (unreviewed entries).

Sub-pathway: L-serine from 3-phospho-D-glycerate
Step 1 of 3: phosphoglycerate dehydrogenase (EC 1.1.1.95). Genes: HHL27_09455 (A0A7Y0GAB4)
  (2R)-3-phosphoglycerate + NAD(+) = 3-phosphooxypyruvate + NADH + H(+) [RHEA:12641]
Step 2 of 3: phosphoserine transaminase (EC 2.6.1.52). Genes: HHL27_09460 (A0A7Y0GAG3)
  O-phospho-L-serine + 2-oxoglutarate = 3-phosphooxypyruvate + L-glutamate [RHEA:14329]
  4-(phosphooxy)-L-threonine + 2-oxoglutarate = (R)-3-hydroxy-2-oxo-4-phosphooxybutanoate + L-glutamate [RHEA:16573]
Step 3 of 3: phosphoserine phosphatase (EC 3.1.3.3). Genes: serB (HHL27_08050, A0A7Y0BNE7)
  O-phospho-D-serine + H2O = D-serine + phosphate [RHEA:24873]
  O-phospho-L-serine + H2O = L-serine + phosphate [RHEA:21208]
